L-methionine biosynthesis via de novo pathway in Achromobacter insuavis

Class: Amino-acid biosynthesis. Proteins placed by automatic annotation (unreviewed entries).

Sub-pathway: L-homoserine from L-aspartate
Step 1 of 3: aspartate kinase (EC 2.7.2.4). Genes: LMG26845_04896 (A0A6J5HS68)
  L-aspartate + ATP = 4-phospho-L-aspartate + ADP [RHEA:23776]
Step 2 of 3: aspartate-semialdehyde dehydrogenase (EC 1.2.1.11). Genes: asd (LMG26845_00364, A0A6J5HZN9)
  L-aspartate 4-semialdehyde + phosphate + NADP(+) = 4-phospho-L-aspartate + NADPH + H(+) [RHEA:24284]

Sub-pathway: L-methionine from L-homocysteine (MetE route)
Step 1 of 1: 5-methyltetrahydropteroyltriglutamate--homocysteine S-methyltransferase (EC 2.1.1.14). Genes: metE (LMG26845_03241, A0A6J5A9R2)
  5-methyltetrahydropteroyltri-L-glutamate + L-homocysteine = tetrahydropteroyltri-L-glutamate + L-methionine [RHEA:21196]

Sub-pathway: L-methionine from L-homocysteine (MetH route)
Step 1 of 1: methionine synthase (EC 2.1.1.13). Genes: metH (LMG26845_05382, A0A6J5BEU3)
  (6S)-5-methyl-5,6,7,8-tetrahydrofolate + L-homocysteine = (6S)-5,6,7,8-tetrahydrofolate + L-methionine [RHEA:11172]

Sub-pathway: O-succinyl-L-homoserine from L-homoserine
Step 1 of 1: homoserine O-succinyltransferase (EC 2.3.1.46). Genes: metXS (LMG26845_03591, A0A6J5AL49)
  L-homoserine + succinyl-CoA = O-succinyl-L-homoserine + CoA [RHEA:22008]

Not placed at a step:
Other members. Genes: hom (LMG26845_03848, A0A6J5HBH2)
